MapMan bin: RNA processing > RNA surveillance > exosome complex > EXO9 core complex > component MTR3/RRP41L
Species: Brassica oleracea
Database: MapMan bin assignment (PLAZA 5.0)
Identifier: 16.4.1.1.9
Parent bin: RNA processing > RNA surveillance > exosome complex > EXO9 core complex

Genes assigned to this bin (2):
- BolC1t02314H
- BolC7t46030H
